Entner-Doudoroff pathway in Kordiimonas lacus

Class: Carbohydrate metabolism. Proteins placed by automatic annotation (unreviewed entries).

Member: phosphogluconate dehydratase (EC 4.2.1.12). Genes: edd (SAMN04488071_1841, A0A1G6ZJM1)
  6-phospho-D-gluconate = 2-dehydro-3-deoxy-6-phospho-D-gluconate + H2O [RHEA:17277]
